RNA polymerase in Basfia succiniciproducens JF4016

Genome GCF_011455875.1 (Gammaproteobacteria); 6 of 16 orthologous groups present.

- RpoA, DNA-directed RNA polymerase, alpha subunit/40 kD subunit (COG0202): A4G13_RS07285 (WP_011201181.1, 329 aa)
- RpoB, DNA-directed RNA polymerase, beta subunit/140 kD subunit (COG0085): A4G13_RS09615 (WP_011199394.1, 1342 aa)
- RpoC, DNA-directed RNA polymerase, beta' subunit/160 kD subunit (COG0086): A4G13_RS09620 (WP_041639466.1, 1420 aa)
- RpoD, DNA-directed RNA polymerase, sigma subunit (sigma70/sigma32) (COG0568): A4G13_RS06140 (WP_243739725.1, 620 aa), A4G13_RS09015 (WP_011199209.1, 282 aa)
- RpoE, DNA-directed RNA polymerase specialized sigma subunit, sigma24 family (COG1595): A4G13_RS08165 (WP_041640085.1, 191 aa)
- RpoZ, DNA-directed RNA polymerase, subunit K/omega (COG1758): A4G13_RS06025 (WP_011200903.1, 88 aa)
Not found in this genome: RpoE (COG3343), RpoEps (COG5503), RpoF (COG1460), RpoN (COG1508), FliA (COG1191), RPB5 (COG2012), RPB7 (COG1095), RPB9 (COG1594), RPB11 (COG1761), RPC10 (COG1996)
